A KEGG organism pathway
Organism: Sulfurihydrogenibium azorense (Prokaryotes > Bacteria > Aquificota > Sulfurihydrogenibium)
Projected from a reference pathway through KEGG orthologs, so not all of it need apply to this organism.

Reactions:
  1-Acyl-sn-glycerol 3-phosphate => Phosphatidate. Phosphatidate + CoA <=> 1-Acyl-sn-glycerol 3-phosphate + Acyl-CoA (R02241, EC 2.3.1.51). Catalysed by 1-acyl-sn-glycerol-3-phosphate acyltransferase: SULAZ_0296.
  Acyl phosphate + sn-Glycerol 3-phosphate => 1-Acyl-sn-glycerol 3-phosphate. Acyl phosphate + sn-Glycerol 3-phosphate <=> 1-Acyl-sn-glycerol 3-phosphate + Orthophosphate (R12241, EC 2.3.1.275). Catalysed by acyl phosphate:glycerol-3-phosphate acyltransferase: plsY (SULAZ_1187).
  Acyl-[acyl-carrier protein] => Acyl phosphate. Acyl-[acyl-carrier protein] + Orthophosphate <=> Acyl phosphate + Acyl-carrier protein (R12240, EC 2.3.1.274). Catalysed by phosphate acyltransferase: plsX (SULAZ_1567).

This pathway is Glycerolipid metabolism - Sulfurihydrogenibium azorense.
KEGG pathway saf00561
Class: Metabolism > Lipid metabolism
